# Fructose and mannose metabolism - Candidatus Electrothrix scaldis
KEGG pathway esd00051
Organism: Candidatus Electrothrix scaldis (Prokaryotes > Bacteria > Thermodesulfobacteriota > Electrothrix)
Projected from a reference pathway through KEGG orthologs, so not all of it need apply to this organism.
Class: Metabolism > Carbohydrate metabolism

GDP-Man biosynthesis, Fru-6P => GDP-Man (module M01000, complete in this genome)
Step 1: D-Fructose 6-phosphate <=> D-Mannose 6-phosphate. D-Mannose 6-phosphate <=> D-Fructose 6-phosphate (R00772, EC 5.3.1.8). Catalysed by mannose-1-phosphate guanylyltransferase / mannose-6-phosphate isomerase: SD837_09325.
Step 2: D-Mannose 6-phosphate <=> D-Mannose 1-phosphate (R01818, EC 5.4.2.8). Catalysed by phosphomannomutase / phosphoglucomutase: SD837_09330.
Step 3: D-Mannose 1-phosphate => GDP-mannose. GTP + D-Mannose 1-phosphate <=> Diphosphate + GDP-mannose (R00885, EC 2.7.7.13). Catalysed by mannose-1-phosphate guanylyltransferase: SD837_10610; mannose-1-phosphate guanylyltransferase / mannose-6-phosphate isomerase: SD837_09325.

GDP-L-Fuc biosynthesis, GDP-Man => GDP-L-Fuc (module M01016, complete in this genome)
Step 1: GDP-mannose => GDP-4-dehydro-6-deoxy-D-mannose. GDP-mannose <=> GDP-4-dehydro-6-deoxy-D-mannose + H2O (R00888, EC 4.2.1.47). Catalysed by GDPmannose 4,6-dehydratase: gmd (SD837_01435).
Step 2: GDP-4-dehydro-6-deoxy-D-mannose => GDP-L-fucose. GDP-L-fucose + NADP+ <=> GDP-4-dehydro-6-deoxy-D-mannose + NADPH + H+ (R05692, EC 1.1.1.271). Catalysed by GDP-L-fucose synthase: SD837_08500.

Further reactions
D-Fructose => D-Fructose 6-phosphate. ATP + D-Fructose <=> ADP + D-Fructose 6-phosphate (R00760, EC 2.7.1.4). Catalysed by fructokinase: SD837_06155.
D-Fructose 6-phosphate => D-Fructose 1,6-bisphosphate. ATP + D-Fructose 6-phosphate <=> ADP + D-Fructose 1,6-bisphosphate (R00756, EC 2.7.1.11). Catalysed by ATP-dependent phosphofructokinase / diphosphate-dependent phosphofructokinase: SD837_06950.
D-Fructose 1,6-bisphosphate => D-Fructose 6-phosphate. D-Fructose 1,6-bisphosphate + H2O <=> D-Fructose 6-phosphate + Orthophosphate (R00762, EC 3.1.3.11). Catalysed by fructose-1,6-bisphosphatase I: fbp (SD837_18075).
D-Fructose 6-phosphate <=> D-Fructose 1,6-bisphosphate. Diphosphate + D-Fructose 6-phosphate <=> Orthophosphate + D-Fructose 1,6-bisphosphate (R00764, EC 2.7.1.90). Catalysed by ATP-dependent phosphofructokinase / diphosphate-dependent phosphofructokinase: SD837_06950.
D-Fructose 1,6-bisphosphate <=> D-Glyceraldehyde 3-phosphate. D-Fructose 1,6-bisphosphate <=> Glycerone phosphate + D-Glyceraldehyde 3-phosphate (R01068, EC 4.1.2.13). Catalysed by fructose-bisphosphate aldolase, class II: SD837_10635.
D-Glyceraldehyde 3-phosphate <=> Glycerone phosphate (R01015, EC 5.3.1.1). Catalysed by triosephosphate isomerase (TIM): tpiA (SD837_05580).
D-Fructose 1-phosphate <=> Glycerone phosphate + D-Glyceraldehyde (R02568, EC 4.1.2.13). Catalysed by fructose-bisphosphate aldolase, class II: SD837_10635.
D-Allose 6-phosphate <=> D-Allulose 6-phosphate (R09030, EC 5.3.1.6). Catalysed by ribose 5-phosphate isomerase B: rpiB (SD837_03710).

Modules complete in this genome
GDP-L-Fuc biosynthesis, GDP-Man => GDP-L-Fuc (M01016)
GDP-Man biosynthesis, Fru-6P => GDP-Man (M01000)
